# Choline metabolism in cancer - Ursus maritimus (polar bear)
KEGG pathway umr05231
Organism: Ursus maritimus (polar bear) (Eukaryotes > Animals > Mammals > Carnivora)
Projected from a reference pathway through KEGG orthologs, so not all of it need apply to this organism.
Class: Human Diseases > Cancer: overview

Interactions and regulation (reference wiring, genes placed by orthology)
* Key: -> activation, -| inhibition, => induced expression, =| repressed expression, --- binding, -+- dissociation, ..> indirect effect, -/- lost interaction, ... state change.
* EGF group (EGF, PDGFA, PDGFB, PDGFC, PDGFD) -> EGFR/PDGFRA/PDGFRB
* EGFR/PDGFRA/PDGFRB -> GRB2; PIK3CD group (PIK3CD, PIK3CA, PIK3CB, PIK3R1, PIK3R3, PIK3R2)
* GRB2 -> SOS2/SOS1
* SOS2/SOS1 -> HRAS group (HRAS, KRAS, NRAS, 103669173 [HRAS])
* HRAS group -> RAF1; RALGDS
* HRAS group -> PLD1/103660447 [PLD1_2]; PLCG1 (indirect effect)
* RAF1 -> PLD1/103660447 [PLD1_2]; CHKB/CHKA (indirect effect)
* RAF1 -> MAP2K1/MAP2K2 (phosphorylation)
* MAP2K1/MAP2K2 -> MAPK3/MAPK1 (phosphorylation)
* MAPK3/MAPK1 -| PCYT1B/PCYT1A (phosphorylation)
* MAPK3/MAPK1 => PLA2G4A group (PLA2G4A, PLA2G4E, PLA2G4F, PLA2G4D)
* RALGDS -> MAPK8/MAPK10/MAPK9
* RALGDS -> PLD1/103660447 [PLD1_2]; CHKB/CHKA (indirect effect)
* MAPK8/MAPK10/MAPK9 -| PCYT1B/PCYT1A (phosphorylation)
* MAPK8/MAPK10/MAPK9 => PLA2G4A group
* PIK3CD group -> Phosphatidylinositol-3,4,5-trisphosphate
* PIK3CD group -> CHKB/CHKA; PLD1/103660447 [PLD1_2] (indirect effect)
* Phosphatidylinositol-3,4,5-trisphosphate -> PDPK1
* PDPK1 -> AKT2/AKT3/AKT1
* AKT2/AKT3/AKT1 -| TSC1/TSC2 (phosphorylation)
* RHEB -> MTOR
* MTOR -> RPS6KB1/RPS6KB2 (phosphorylation)
* MTOR -| EIF4EBP1 (phosphorylation)
* SP1 -> SLC5A7 group (SLC5A7, SLC44A1, SLC44A5, SLC44A2, SLC44A4, SLC44A3, SLC22A1, SLC22A3, SLC22A5, SLC22A4, 103660828 [SLC22A2]) (indirect effect)
* HIF1A -> CHKB/CHKA (indirect effect)
* Phosphatidate -> RAF1; MTOR; PIP5K1B/PIP5K1A/PIP5K1C; RAC1/RAC2/RAC3
* RAC1/RAC2/RAC3 -> WASF1/WASF2/WASF3 (indirect effect)
* PIP5K1B/PIP5K1A/PIP5K1C -> WAS (indirect effect)
* JUN/FOS -> CHKB/CHKA (indirect effect)
* SP1 -> PLD1/103660447 [PLD1_2] (indirect effect)
* SP1 -> PCYT1B/PCYT1A (indirect effect)
* Diacylglycerol -> PRKCA/PRKCB/PRKCG

Genes
* PIP5K1B (103663244): phosphatidylinositol 4-phosphate 5-kinase type-1 beta [K00889; EC 2.7.1.68]
* PIP5K1A (103667518): phosphatidylinositol 4-phosphate 5-kinase type-1 alpha isoform X1 [K00889; EC 2.7.1.68]
* PIP5K1C (103681825): phosphatidylinositol 4-phosphate 5-kinase type-1 gamma isoform X1 [K00889; EC 2.7.1.68]
* DGKB (103658830): diacylglycerol kinase beta isoform X1 [K00901; EC 2.7.1.107]
* DGKD (103662659): diacylglycerol kinase delta isoform X1 [K00901; EC 2.7.1.107]
* DGKK (103667275): diacylglycerol kinase kappa [K00901; EC 2.7.1.107]
* DGKE (103667474): diacylglycerol kinase epsilon [K00901; EC 2.7.1.107]
* DGKI (103669115): LOW QUALITY PROTEIN: diacylglycerol kinase iota [K00901; EC 2.7.1.107]
* DGKZ (103672392): diacylglycerol kinase zeta isoform X1 [K00901; EC 2.7.1.107]
* DGKG (103676060): diacylglycerol kinase gamma isoform X1 [K00901; EC 2.7.1.107]
* DGKQ (103676883): diacylglycerol kinase theta [K00901; EC 2.7.1.107]
* DGKH (103677563): diacylglycerol kinase eta isoform X1 [K00901; EC 2.7.1.107]
* DGKA (103682485): diacylglycerol kinase alpha isoform X2 [K00901; EC 2.7.1.107]
* PIK3CD (103666874): phosphatidylinositol 4,5-bisphosphate 3-kinase catalytic subunit delta isoform [K00922; EC 2.7.1.153]
* PIK3CA (103676125): phosphatidylinositol 4,5-bisphosphate 3-kinase catalytic subunit alpha isoform [K00922; EC 2.7.1.153]
* PIK3CB (103678592): phosphatidylinositol 4,5-bisphosphate 3-kinase catalytic subunit beta isoform isoform X1 [K00922; EC 2.7.1.153]
* PCYT1B (103668274): choline-phosphate cytidylyltransferase B isoform X1 [K00968; EC 2.7.7.15]
* PCYT1A (103678938): choline-phosphate cytidylyltransferase A [K00968; EC 2.7.7.15]
* CHPT1 (103676503): cholinephosphotransferase 1 isoform X1 [K00994; EC 2.7.8.2]
* PLPP1 (103663676): phospholipid phosphatase 1 isoform X1 [K01080; EC 3.1.3.4, 3.1.3.113, 3.1.3.114, 3.1.3.115]
* PLPP3 (103670677): phospholipid phosphatase 3 [K01080; EC 3.1.3.4, 3.1.3.113, 3.1.3.114, 3.1.3.115]
* PLPP2 (103681620): phospholipid phosphatase 2 [K01080; EC 3.1.3.4, 3.1.3.113, 3.1.3.114, 3.1.3.115]
* 103660447: phospholipase D2 isoform X1 [K01115; EC 3.1.4.4]
* PLD1 (103676145): phospholipase D1 [K01115; EC 3.1.4.4]
* PLCG1 (103669754): 1-phosphatidylinositol 4,5-bisphosphate phosphodiesterase gamma-1 isoform X1 [K01116; EC 3.1.4.11]
* PIK3R1 (103663617): phosphatidylinositol 3-kinase regulatory subunit alpha isoform X3 [K02649]
* PIK3R3 (103670766): phosphatidylinositol 3-kinase regulatory subunit gamma [K02649]
* PIK3R2 (103675162): phosphatidylinositol 3-kinase regulatory subunit beta [K02649]
* PRKCA (103665907): protein kinase C alpha type isoform X1 [K02677; EC 2.7.11.13]
* 103669173: LOW QUALITY PROTEIN: GTPase HRas-like [K02833]
* HRAS (103671035): GTPase HRas isoform X3 [K02833]
* SOS2 (103665409): son of sevenless homolog 2 isoform X1 [K03099]
* SOS1 (103671891): son of sevenless homolog 1 isoform X1 [K03099]
* EGF (103661742): pro-epidermal growth factor isoform X2 [K04357]
* PDGFA (103670054): platelet-derived growth factor subunit A [K04359]
* EGFR (103674660): epidermal growth factor receptor [K04361; EC 2.7.10.1]
* PDGFRA (103672737): platelet-derived growth factor receptor alpha isoform X1 [K04363; EC 2.7.10.1]
* GRB2 (103665736): growth factor receptor-bound protein 2 [K04364]
* RAF1 (103669540): RAF proto-oncogene serine/threonine-protein kinase isoform X1 [K04366; EC 2.7.11.1]
* MAP2K1 (103679064): dual specificity mitogen-activated protein kinase kinase 1 [K04368; EC 2.7.12.2]
* MAP2K2 (103681834): dual specificity mitogen-activated protein kinase kinase 2 [K04369; EC 2.7.12.2]
* MAPK3 (103657827): mitogen-activated protein kinase 3 isoform X1 [K04371; EC 2.7.11.24]
* MAPK1 (103669286): mitogen-activated protein kinase 1 [K04371; EC 2.7.11.24]
* FOS (103671011): proto-oncogene c-Fos [K04379]
* RAC1 (103670095): ras-related C3 botulinum toxin substrate 1 [K04392]
* MAPK8 (103667893): mitogen-activated protein kinase 8 isoform X1 [K04440; EC 2.7.11.24]
* MAPK10 (103676947): mitogen-activated protein kinase 10 isoform X1 [K04440; EC 2.7.11.24]
* MAPK9 (103679990): mitogen-activated protein kinase 9 isoform X1 [K04440; EC 2.7.11.24]
* JUN (103670861): transcription factor AP-1 [K04448]
* AKT2 (103661038): RAC-beta serine/threonine-protein kinase isoform X1 [K04456; EC 2.7.11.1]
* AKT3 (103666688): RAC-gamma serine/threonine-protein kinase isoform X1 [K04456; EC 2.7.11.1]
* AKT1 (103676878): RAC-alpha serine/threonine-protein kinase [K04456; EC 2.7.11.1]
* SP1 (103675530): transcription factor Sp1 [K04684]
* RPS6KB1 (103667329): ribosomal protein S6 kinase beta-1 isoform X1 [K04688; EC 2.7.11.1]
* RPS6KB2 (103679516): ribosomal protein S6 kinase beta-2 isoform X1 [K04688; EC 2.7.11.1]
* PDGFRB (103664600): platelet-derived growth factor receptor beta isoform X1 [K05089; EC 2.7.10.1]
* PDGFC (103658054): platelet-derived growth factor C isoform X2 [K05450]
* PDGFD (103662543): platelet-derived growth factor D isoform X1 [K05450]
* WAS (103663384): wiskott-Aldrich syndrome protein [K05747]
* WASF2 (103666501): wiskott-Aldrich syndrome protein family member 2 [K05748]
* WASF1 (103677004): wiskott-Aldrich syndrome protein family member 1 [K05753]
* WASF3 (103664308): wiskott-Aldrich syndrome protein family member 3 [K06083]
* LYPLA1 (103677427): acyl-protein thioesterase 1 [K06128; EC 3.1.1.5]
* PDPK1 (103668498): 3-phosphoinositide-dependent protein kinase 1 isoform X1 [K06276; EC 2.7.11.1]
* SLC44A1 (103678642): choline transporter-like protein 1 isoform X1 [K06515]
* MTOR (103666660): serine/threonine-protein kinase mTOR [K07203; EC 2.7.11.1]
* EIF4EBP1 (103659121): eukaryotic translation initiation factor 4E-binding protein 1 [K07205]
* TSC1 (103670250): hamartin [K07206]
* TSC2 (103668779): tuberin isoform X1 [K07207]
* RHEB (103660943): GTP-binding protein Rheb isoform X1 [K07208]
* KRAS (103665244): GTPase KRas isoform X1 [K07827]
* NRAS (103669422): GTPase NRas [K07828]
* RAC2 (103676407): ras-related C3 botulinum toxin substrate 2 isoform X1 [K07860]
* RAC3 (103666008): ras-related C3 botulinum toxin substrate 3 isoform X1 [K07861]
* SLC22A1 (103660829): solute carrier family 22 member 1 [K08198]
* 103660828: solute carrier family 22 member 2 [K08199]
* SLC22A3 (103660827): solute carrier family 22 member 3 [K08200]
* SLC22A5 (103663967): solute carrier family 22 member 5 [K08202]
* SLC22A4 (103663968): solute carrier family 22 member 4 isoform X7 [K08202]
* HIF1A (103672464): hypoxia-inducible factor 1-alpha isoform X1 [K08268]
* RALGDS (103670397): ral guanine nucleotide dissociation stimulator isoform X1 [K08732]
* CHKB (103673997): choline/ethanolamine kinase isoform X1 [K14156; EC 2.7.1.32, 2.7.1.82]
* CHKA (103679624): choline kinase alpha isoform X1 [K14156; EC 2.7.1.32, 2.7.1.82]
* SLC5A7 (103670656): high affinity choline transporter 1 [K14387]
* SLC44A3 (103669355): choline transporter-like protein 3 isoform X1 [K15282]
* SLC44A5 (103663125): choline transporter-like protein 5 [K15377]
* SLC44A2 (103678720): choline transporter-like protein 2 isoform X1 [K15377]
* SLC44A4 (103682336): choline transporter-like protein 4 [K15377]
* PLA2G4A (103668635): cytosolic phospholipase A2 isoform X1 [K16342; EC 3.1.1.4]
* PLA2G4E (103673432): cytosolic phospholipase A2 epsilon [K16342; EC 3.1.1.4]
* PLA2G4F (103673531): cytosolic phospholipase A2 zeta [K16342; EC 3.1.1.4]
* PLA2G4D (103673532): cytosolic phospholipase A2 delta [K16342; EC 3.1.1.4]
* PDGFB (103676520): platelet-derived growth factor subunit B isoform X1 [K17386]
* GPCPD1 (103674412): glycerophosphocholine phosphodiesterase GPCPD1 [K18695; EC 3.1.4.2]
* PRKCB (103668895): LOW QUALITY PROTEIN: protein kinase C beta type [K19662; EC 2.7.11.13]
* PRKCG (103672914): protein kinase C gamma type [K19663; EC 2.7.11.13]
